Organism: Leminorella richardii NCTC12151, genome GCF_900478135.1 (Gammaproteobacteria); 4 of 11 orthologous groups of one pathway present.

- Upp, Uracil phosphoribosyltransferase (COG0035; EC 2.4.2.9): DQM29_RS04700 (WP_111739544.1, 208 aa)
- NrdB, Ribonucleotide reductase beta subunit (COG0208; EC 1.17.4.1): DQM29_RS06280 (WP_111739897.1, 378 aa)
- NrdA, Ribonucleotide reductase alpha subunit (COG0209; EC 1.17.4.1): DQM29_RS06285 (WP_111739898.1, 762 aa)
- URH1, Pyrimidine-specific ribonucleoside hydrolase (COG1957; EC 3.2.2.8): DQM29_RS06170 (WP_111739867.1, 333 aa), DQM29_RS07860 (WP_111742037.1, 315 aa), DQM29_RS09675 (WP_111740498.1, 310 aa)
Not found in this genome: Cdd (COG0295), SsnA (COG0402), PyrR (COG2065), Udk (COG0572), DeoA (COG0213), Tdk (COG1435), Udp (COG2820)

Pathway or system: Pyrimidine salvage.
